Organism: Chlamydomonas reinhardtii
Source: MapMan bin assignment (MapMan 3, JGI v5.5)

Genes assigned to this bin (1):
- Cre-1.g2717012

MapMan bin: protein > synthesis > ribosomal protein > prokaryotic > chloroplast > 50S subunit > L20
Identifier: 29.2.1.1.1.2.20
Parent bin: protein > synthesis > ribosomal protein > prokaryotic > chloroplast > 50S subunit
